EMBL GEMs Pleomorphomonas oryzae DSM 16300: Cellulose Metabolism
Organism: Pleomorphomonas oryzae DSM 16300
3 reactions and 1 gene.
The model file names no subsystems; reactions are grouped by the subsystem or pathway that their identifiers have in BiGG, VMH, KEGG or MetaCyc, so a group may be only a fragment of its pathway.

reaction | equation | compartment | EC | gene rule | PMID
Celluase | H2O + Cellulose (n=4 repeating units) → 2 Cellobiose | cytosol | - | - | -
Cellobiose phosphorylase | Phosphate + Cellobiose ⇌ D-Glucose 1-phosphate + D-Glucose | cytosol | 2.4.1.20 | WP_026789455.1 | -
Celluase | 2 H2O + Cellulose (n=6 repeating units) → 3 Cellobiose | cytosol | - | - | -